A KEGG organism pathway
Organism: Pseudobacter ginsenosidimutans (Prokaryotes > Bacteria > Bacteroidota > Pseudobacter)
Derived from the reference map by orthology, which does not show that the pathway is active here.

Interactions and regulation (reference wiring, genes placed by orthology):
* Key: -> activation, -| inhibition, => induced expression, =| repressed expression, --- binding, -+- dissociation, ..> indirect effect, -/- lost interaction, ... state change.
* FSB84_02300 [acrA] group (FSB84_02300 [acrA], FSB84_04420 [acrA], FSB84_08645 [acrA], FSB84_12905 [acrA], FSB84_16915 [acrA], FSB84_18120 [acrA], FSB84_20635 [acrA], FSB84_23660 [acrA]) --- FSB84_02305 [acrB] group (FSB84_02305 [acrB], FSB84_04415 [acrB], FSB84_08640 [acrB], FSB84_12900 [acrB], FSB84_16910 [acrB], FSB84_18115 [acrB], FSB84_20630 [acrB], FSB84_23665 [acrB])
* the complex of FSB84_02300 [acrA] group + FSB84_02305 [acrB] group --- FSB84_02295 [tolC] group (FSB84_02295 [tolC], FSB84_04230 [tolC], FSB84_05745 [tolC], FSB84_08635 [tolC], FSB84_08745 [tolC], FSB84_12385 [tolC], FSB84_12895 [tolC], FSB84_18125 [tolC], FSB84_18440 [tolC], FSB84_23670 [tolC], FSB84_26145 [tolC], FSB84_29215 [tolC])
* lpxA -> KDO2-lipid A

Genes:
* lpxA (FSB84_09930): acyl-ACP--UDP-N-acetylglucosamine O-acyltransferase [K00677; EC 2.3.1.129]
* FSB84_05945: N-acetylmuramoyl-L-alanine amidase [K01448; EC 3.5.1.28]
* FSB84_25380: N-acetylmuramoyl-L-alanine amidase [K01448; EC 3.5.1.28]
* FSB84_25385: N-acetylmuramoyl-L-alanine amidase [K01448; EC 3.5.1.28]
* FSB84_02300: efflux RND transporter periplasmic adaptor subunit [K03585]
* FSB84_04420: efflux RND transporter periplasmic adaptor subunit [K03585]
* FSB84_08645: efflux RND transporter periplasmic adaptor subunit [K03585]
* FSB84_12905: efflux RND transporter periplasmic adaptor subunit [K03585]
* FSB84_16915: efflux RND transporter periplasmic adaptor subunit [K03585]
* FSB84_18120: efflux RND transporter periplasmic adaptor subunit [K03585]
* FSB84_20635: efflux RND transporter periplasmic adaptor subunit [K03585]
* FSB84_23660: efflux RND transporter periplasmic adaptor subunit [K03585]
* FSB84_07100: peptidylprolyl isomerase [K03767; EC 5.2.1.8]
* FSB84_00490: trypsin-like peptidase domain-containing protein [K04771; EC 3.4.21.107]
* FSB84_06790: trypsin-like serine protease [K04771; EC 3.4.21.107]
* FSB84_08335: PDZ domain-containing protein [K04771; EC 3.4.21.107]
* FSB84_09145: PDZ domain-containing protein [K04771; EC 3.4.21.107]
* FSB84_13435: PDZ domain-containing protein [K04771; EC 3.4.21.107]
* FSB84_28375: trypsin-like peptidase domain-containing protein [K04771; EC 3.4.21.107]
* FSB84_02295: TolC family protein [K12340]
* FSB84_04230: TolC family protein [K12340]
* FSB84_05745: TolC family protein [K12340]
* FSB84_08635: TolC family protein [K12340]
* FSB84_08745: TolC family protein [K12340]
* FSB84_12385: TolC family protein [K12340]
* FSB84_12895: TolC family protein [K12340]
* FSB84_18125: TolC family protein [K12340]
* FSB84_18440: TolC family protein [K12340]
* FSB84_23670: TolC family protein [K12340]
* FSB84_26145: TolC family protein [K12340]
* FSB84_29215: TolC family protein [K12340]
* FSB84_02305: multidrug efflux RND transporter permease subunit [K18138]
* FSB84_04415: efflux RND transporter permease subunit [K18138]
* FSB84_08640: efflux RND transporter permease subunit [K18138]
* FSB84_12900: efflux RND transporter permease subunit [K18138]
* FSB84_16910: efflux RND transporter permease subunit [K18138]
* FSB84_18115: efflux RND transporter permease subunit [K18138]
* FSB84_20630: efflux RND transporter permease subunit [K18138]
* FSB84_23665: efflux RND transporter permease subunit [K18138]

Name of this pathway: Cationic antimicrobial peptide (CAMP) resistance - Pseudobacter ginsenosidimutans
KEGG pathway pgo01503
Class: Human Diseases > Drug resistance: antimicrobial
